MapMan bin: Coenzyme metabolism > iron-sulfur cluster assembly machinery > mitochondrial ISC system > transfer phase > chaperone (HSCB)
Species: Fragaria vesca
Database: MapMan bin assignment (PLAZA 5.0)
Identifier: 7.11.2.2.6
Parent bin: Coenzyme metabolism > iron-sulfur cluster assembly machinery > mitochondrial ISC system > transfer phase

Genes assigned to this bin (1):
- FvH4_6g20780
